L-cysteine biosynthesis I

Organism: Cajanus Cajan
Source: PigeonpeaCyc enzyme list, placed on PMN pathways by enzyme name (computationally predicted pathway/genome database)

Reactions in order:
1. L-serine + acetyl-CoA => O-acetyl-L-serine + coenzyme A (EC 2.3.1.30; SERINE-O-ACETTRAN-RXN)
   enzyme: serine acetyltransferase, encoded by CAJAN_12468.1, CAJAN_05935.1, CAJAN_33170.1, CAJAN_02508.1, CAJAN_20984.1
2. O-acetyl-L-serine + hydrogen sulfide => L-cysteine + acetate + H+ (EC 2.5.1.47; ACSERLY-RXN)
   enzyme: O-acetylserine sulfhydrylase, encoded by CAJAN_18046.1, CAJAN_18278.1, CAJAN_43031.1, CAJAN_05945.1, CAJAN_06914.1, CAJAN_06915.1, CAJAN_06916.1, CAJAN_07514.1, CAJAN_40074.1, CAJAN_30782.1, CAJAN_15838.1, CAJAN_47407.1

Genes (17): CAJAN_12468.1, CAJAN_05935.1, CAJAN_33170.1, CAJAN_02508.1, CAJAN_20984.1, CAJAN_18046.1, CAJAN_18278.1, CAJAN_43031.1, CAJAN_05945.1, CAJAN_06914.1, CAJAN_06915.1, CAJAN_06916.1, CAJAN_07514.1, CAJAN_40074.1, CAJAN_30782.1, CAJAN_15838.1, CAJAN_47407.1

Identifier: CYSTSYN-PWY
Pathway class: L-cysteine Biosynthesis
Linked pathways: L-cysteine -> L-methionine biosynthesis I; L-serine -> L-serine biosynthesis I
Evidence in the reference record: experimental

Summary (from the reference record of this pathway):
Cysteine biosynthesis represents the final step of sulfate assimilatory reduction and the sole entry point of reduced sulfur into an organic form in plants. Serine provides the amino acid backbone for cysteine synthesis which proceeds via the acetyl-activated intermediate O-acetylserine. Cysteine is not only a protein constituent, but a substrate for methionine biosynthesis, and a precursor for the synthesis of essential molecules such as glutathione, thiamine, biotin and coenzyme A. Both enzymes and the whole pathway occur in plastids, cytosol, and mitochondria. There are possible cross-talk and compensation of cysteine biosynthesis among the three subcellular locations[PMID 17293560]. Regulation mechanisms (reviewed in[PMID 16386330]): SAT activity limits the rate of cysteine formation. The cytosolic SAT isoforms are feedback inhibited by cysteine. In addition, SAT activity is regulated via the cysteine synthase complex (CSC) which consists of a dimmer of homotrimer SAT and a homodimer OAS-TL. By forming the complex, SAT becomes active whereas OAS-TL becomes inactive. When sulfide is in limited supply and OAS accumulates, it triggers the dissociation of the CSC complex. Thus SAT becomes inactive and consequently the consumption of serine and acetyl-CoA stops. The Arabidopsis genome contains five SAT genes and nine OAS-TL genes. SAT1, 3 and 5 are the predominantly expressed isoforms. The high Km of SAT2 and 4 suggests these two isoforms not likely important for cysteine biosynthesis in vivo[PMID 15579666]. OAS-TL A1, B and C are the three most expressed OAS-TL genes and the activities of the three isoforms have been characterized[PMID 10940562].
